RNA biosynthesis > transcriptional regulation > MYB  transcription factor superfamily > transcription factor (MYB)
Asparagus officinalis, MapMan bin assignment (PLAZA 5.0)

Identifier: 15.5.2.1
Parent bin: RNA biosynthesis > transcriptional regulation > MYB  transcription factor superfamily

Genes assigned to this bin (90):
- evm.TU.AsparagusV1_03.20.V1.1
- evm.TU.AsparagusV1_07.1058.V1.1
- evm.TU.AsparagusV1_02.2174.V1.1
- evm.TU.AsparagusV1_03.81.V1.1
- evm.TU.AsparagusV1_08.3592.V1.1
- evm.TU.AsparagusV1_04.1195.V1.1
- evm.TU.AsparagusV1_10.1562.V1.1
- evm.TU.AsparagusV1_07.1061.V1.1
- evm.TU.AsparagusV1_02.124.V1.1
- evm.TU.AsparagusV1_08.3278.V1.1
- evm.TU.AsparagusV1_03.631.V1.1
- evm.TU.AsparagusV1_08.3277.V1.1
- evm.TU.AsparagusV1_03.935.V1.1
- evm.TU.AsparagusV1_10.100.V1.1
- evm.TU.AsparagusV1_02.272.V1.1
- evm.TU.AsparagusV1_01.2036.V1.1
- evm.TU.AsparagusV1_08.2840.V1.1
- evm.TU.AsparagusV1_10.1945.V1.1
- evm.TU.AsparagusV1_07.3931.V1.1
- evm.TU.AsparagusV1_08.1010.V1.1
- evm.TU.AsparagusV1_01.600.V1.1
- evm.TU.AsparagusV1_09.700.V1.1
- evm.TU.AsparagusV1_01.1238.V1.1
- evm.TU.AsparagusV1_05.1347.V1.1
- evm.TU.AsparagusV1_04.3297.V1.1
- evm.TU.AsparagusV1_01.1278.V1.1
- evm.TU.AsparagusV1_08.3237.V1.1
- evm.TU.AsparagusV1_08.2481.V1.1
- evm.TU.AsparagusV1_02.636.V1.1
- evm.TU.AsparagusV1_04.855.V1.1
- evm.TU.AsparagusV1_02.959.V1.1
- evm.TU.AsparagusV1_03.863.V1.1
- evm.TU.AsparagusV1_04.2096.V1.1
- evm.TU.AsparagusV1_04.1182.V1.1
- evm.TU.AsparagusV1_04.76.V1.1
- evm.TU.AsparagusV1_07.1206.V1.1
- evm.TU.AsparagusV1_02.1364.V1.1
- evm.TU.AsparagusV1_07.1329.V1.1
- evm.TU.AsparagusV1_03.3232.V1.1
- evm.TU.AsparagusV1_07.307.V1.1
- evm.TU.AsparagusV1_03.1265.V1.1
- evm.TU.AsparagusV1_07.816.V1.1
- evm.TU.AsparagusV1_10.1633.V1.1
- evm.TU.AsparagusV1_01.1429.V1.1
- evm.TU.AsparagusV1_05.183.V1.1
- evm.TU.AsparagusV1_10.761.V1.1
- evm.TU.AsparagusV1_08.2427.V1.1
- evm.TU.AsparagusV1_04.888.V1.1
- evm.TU.AsparagusV1_07.855.V1.1
- evm.TU.AsparagusV1_07.3527.V1.1
- evm.TU.AsparagusV1_02.672.V1.1
- evm.TU.AsparagusV1_04.403.V1.1
- evm.TU.AsparagusV1_08.145.V1.1
- evm.TU.AsparagusV1_05.2142.V1.1
- evm.TU.AsparagusV1_05.2755.V1.1
- evm.TU.AsparagusV1_06.551.V1.1
- evm.TU.AsparagusV1_03.237.V1.1
- evm.TU.AsparagusV1_01.2686.V1.1
- evm.TU.AsparagusV1_01.1540.V1.1
- evm.TU.AsparagusV1_04.3421.V1.1
- evm.TU.AsparagusV1_10.111.V1.1
- evm.TU.AsparagusV1_05.2588.V1.1
- evm.TU.AsparagusV1_07.2197.V1.1
- evm.TU.AsparagusV1_02.2272.V1.1
- evm.TU.AsparagusV1_07.2765.V1.1
- evm.TU.AsparagusV1_03.1693.V1.1
- evm.TU.AsparagusV1_06.1536.V1.1
- evm.TU.AsparagusV1_03.1713.V1.1
- evm.TU.AsparagusV1_06.165.V1.1
- evm.TU.AsparagusV1_08.101.V1.1
- evm.TU.AsparagusV1_03.758.V1.1
- evm.TU.AsparagusV1_03.1090.V1.1
- evm.TU.AsparagusV1_02.1241.V1.1
- evm.TU.AsparagusV1_02.1315.V1.1
- evm.TU.AsparagusV1_Unassigned.559.V1.1
- evm.TU.AsparagusV1_04.1300.V1.1
- evm.TU.AsparagusV1_07.1838.V1.1
- evm.TU.AsparagusV1_06.520.V1.1
- evm.TU.AsparagusV1_05.2671.V1.1
- evm.TU.AsparagusV1_07.806.V1.1
- evm.TU.AsparagusV1_05.345.V1.1
- evm.TU.AsparagusV1_03.642.V1.1
- evm.TU.AsparagusV1_04.239.V1.1
- evm.TU.AsparagusV1_01.240.V1.1
- evm.TU.AsparagusV1_08.278.V1.1
- evm.TU.AsparagusV1_07.3511.V1.1
- evm.TU.AsparagusV1_06.164.V1.1
- evm.TU.AsparagusV1_01.3458.V1.1
- evm.TU.AsparagusV1_10.1876.V1.1
- evm.TU.AsparagusV1_07.93.V1.1
